D-tagatose 6-phosphate degradation in Holdemania filiformis

Class: Carbohydrate metabolism. Proteins placed by automatic annotation (unreviewed entries).

Sub-pathway: D-glyceraldehyde 3-phosphate and glycerone phosphate from D-tagatose 6-phosphate
Step 1 of 2: tagatose-6-phosphate kinase (EC 2.7.1.144). Genes: DWY25_14800 (A0A412FN09), pfkB (DWY25_12585, A0A412FVN0)
  D-tagatofuranose 6-phosphate + ATP = D-tagatofuranose 1,6-bisphosphate + ADP + H(+) [RHEA:12420]
